Benzoate degradation - Marivivens sp. JLT3646
KEGG pathway don00362
Organism: Marivivens sp. JLT3646 (Prokaryotes > Bacteria > Alphaproteobacteria > Marivivens)
Derived from the reference map by orthology, which does not show that the pathway is active here.
Class: Metabolism > Xenobiotics biodegradation and metabolism

Reactions:
  2-Oxo-2,3-dihydrofuran-5-acetate => 3-Oxoadipate. 2-Oxo-2,3-dihydrofuran-5-acetate + H2O <=> 3-Oxoadipate (R02991, EC 3.1.1.24). Catalysed by 3-oxoadipate enol-lactonase: BSK21_00710, BSK21_12240.
  Cyclohexane-1-carboxylate => trans-4-Hydroxycyclohexanecarboxylate. Cyclohexane-1-carboxylate + 2 Reduced ferredoxin + Oxygen + 2 H+ <=> trans-4-Hydroxycyclohexanecarboxylate + 2 Oxidized ferredoxin + H2O (R13327, EC 1.14.15.40). Catalysed by 3-phenylpropionate/trans-cinnamate dioxygenase ferredoxin reductase component: BSK21_00650, BSK21_12750, BSK21_15005; ferredoxin, 2Fe-2S: BSK21_00655, BSK21_02810.
  3-Oxoadipate => Succinyl-CoA. 3-Oxoadipate + Acetyl-CoA <=> Acetoacetate + Succinyl-CoA (R13360, EC 2.3.1.318). Catalysed by 3-oxoadipate:acetyl-CoA acetyltransferase: BSK21_00730.
  3,4-Dihydroxybenzoate => 3-Carboxy-cis,cis-muconate. 3,4-Dihydroxybenzoate + Oxygen <=> 3-Carboxy-cis,cis-muconate (R01631, EC 1.13.11.3). Catalysed by protocatechuate 3,4-dioxygenase, alpha subunit: BSK21_00725; protocatechuate 3,4-dioxygenase, beta subunit: BSK21_00720.
  3-Carboxy-cis,cis-muconate => 2-Carboxy-2,5-dihydro-5-oxofuran-2-acetate. 2-Carboxy-2,5-dihydro-5-oxofuran-2-acetate <=> 3-Carboxy-cis,cis-muconate (R03307, EC 5.5.1.2). Catalysed by 3-carboxy-cis,cis-muconate cycloisomerase: BSK21_00735.
  2-Carboxy-2,5-dihydro-5-oxofuran-2-acetate <=> 2-Oxo-2,3-dihydrofuran-5-acetate. 2-Carboxy-2,5-dihydro-5-oxofuran-2-acetate <=> 2-Oxo-2,3-dihydrofuran-5-acetate + CO2 (R03470, EC 4.1.1.44). Catalysed by 4-carboxymuconolactone decarboxylase: BSK21_00715, BSK21_04730, BSK21_15695.
  4-Hydroxybenzoate <=> 3,4-Dihydroxybenzoate. 4-Hydroxybenzoate + Oxygen + NADPH + H+ <=> 3,4-Dihydroxybenzoate + NADP+ + H2O (R01298, EC 1.14.13.2). Catalysed by p-hydroxybenzoate 3-monooxygenase: BSK21_00705.
  3-Hydroxypimeloyl-CoA => 3-Oxopimeloyl-CoA. 3-Hydroxypimeloyl-CoA + NAD+ <=> 3-Oxopimeloyl-CoA + NADH + H+ (R05305, EC 1.1.1.35). Catalysed by 3-hydroxyacyl-CoA dehydrogenase / enoyl-CoA hydratase / 3-hydroxybutyryl-CoA epimerase: BSK21_04060; 3-hydroxyacyl-CoA dehydrogenase: BSK21_03550.
  Glutaryl-CoA => Crotonoyl-CoA. Glutaryl-CoA + Electron-transferring flavoprotein <=> Crotonoyl-CoA + Reduced electron-transferring flavoprotein + CO2 (R02488, EC 1.3.8.6). Catalysed by glutaryl-CoA dehydrogenase: BSK21_08990.
  Crotonoyl-CoA => (S)-3-Hydroxybutanoyl-CoA. (S)-3-Hydroxybutanoyl-CoA <=> Crotonoyl-CoA + H2O (R03026, EC 4.2.1.17). Catalysed by 3-hydroxyacyl-CoA dehydrogenase / enoyl-CoA hydratase / 3-hydroxybutyryl-CoA epimerase: BSK21_04060.
  (S)-3-Hydroxybutanoyl-CoA => Acetoacetyl-CoA. (S)-3-Hydroxybutanoyl-CoA + NADP+ <=> Acetoacetyl-CoA + NADPH + H+ (R01976, EC 1.1.1.157). Catalysed by 3-hydroxybutyryl-CoA dehydrogenase: BSK21_01055.
  Acetoacetyl-CoA => Acetyl-CoA. 2 Acetyl-CoA <=> CoA + Acetoacetyl-CoA (R00238, EC 2.3.1.9). Catalysed by acetyl-CoA C-acetyltransferase: BSK21_01795, BSK21_04065, BSK21_05865, BSK21_09265, BSK21_13160, BSK21_15095, BSK21_15340.
